Organism: Lentzea albidocapillata. Proteins placed by automatic annotation (unreviewed entries).

Member. Genes: SAMN05660733_07102 (A0A1W2FMI4)
  a CDP-1,2-diacyl-sn-glycerol + 1D-myo-inositol 3-phosphate = a 1,2-diacyl-sn-glycero-3-phospho-(1D-myo-inositol-3-phosphate) + CMP + H(+) [RHEA:60504]
  1,2-di-(9Z-octadecenoyl)-sn-glycero-3-cytidine-5'-diphosphate + 1D-myo-inositol 3-phosphate = 1,2-di-(9Z-octadecenoyl)-sn-glycero-3-phospho-(1D-myo-inositol-3-phosphate) + CMP + H(+) [RHEA:61216]

Pathway: phosphatidylinositol phosphate biosynthesis (phospholipid metabolism) in Lentzea albidocapillata.
